Organism: Novosphingobium lindaniclasticum LE124. Proteins placed by automatic annotation (unreviewed entries).

Member: acyl phosphate:glycerol-3-phosphate acyltransferase (EC 2.3.1.275). Genes: plsY (L284_23145, T0H2X2)
  an acyl phosphate + sn-glycerol 3-phosphate = a 1-acyl-sn-glycero-3-phosphate + phosphate [RHEA:34075]
Member: phosphate acyltransferase (EC 2.3.1.274). Genes: plsX (L284_13215, T0HLN2)
  a fatty acyl-[ACP] + phosphate = an acyl phosphate + holo-[ACP] [RHEA:42292]

Pathway: phospholipid metabolism (lipid metabolism) in Novosphingobium lindaniclasticum LE124.
